A KEGG organism pathway
Organism: Desulfomicrobium orale (Prokaryotes > Bacteria > Thermodesulfobacteriota > Desulfomicrobium)
Genes are placed on KEGG's reference pathway by orthology. The organism may not use every step.

[Reaction sequence 1]
1. L-Serine <=> O-Acetyl-L-serine. L-Serine + Acetyl-CoA <=> O-Acetyl-L-serine + CoA (R00586, EC 2.3.1.30). Catalysed by serine O-acetyltransferase: AXF15_07630, AXF15_01830.
2. O-Acetyl-L-serine + Hydrogen sulfide => L-Cysteine. O-Acetyl-L-serine + Hydrogen sulfide <=> L-Cysteine + Acetate (R00897, EC 2.5.1.47). Catalysed by cysteine synthase: AXF15_07625.

[Reaction sequence 2 (genes listed for only part of it)]
1. L-Aspartate => 4-Phospho-L-aspartate. ATP + L-Aspartate <=> ADP + 4-Phospho-L-aspartate (R00480, EC 2.7.2.4). Catalysed by aspartate kinase: AXF15_08080, AXF15_01600.
2. 4-Phospho-L-aspartate => L-Aspartate 4-semialdehyde. L-Aspartate 4-semialdehyde + Orthophosphate + NADP+ <=> 4-Phospho-L-aspartate + NADPH + H+ (R02291, EC 1.2.1.11). Catalysed by aspartate-semialdehyde dehydrogenase: AXF15_11920.
3. L-Aspartate 4-semialdehyde <=> L-Homoserine. L-Homoserine + NAD+ <=> L-Aspartate 4-semialdehyde + NADH + H+ (R01773, EC 1.1.1.3). Catalysed by homoserine dehydrogenase: AXF15_01945. Alternatively: L-Homoserine + NADP+ <=> L-Aspartate 4-semialdehyde + NADPH + H+ (R01775, EC 1.1.1.3). Catalysed by homoserine dehydrogenase: AXF15_01945.
4. L-Homoserine <=> O-Succinyl-L-homoserine. Succinyl-CoA + L-Homoserine <=> CoA + O-Succinyl-L-homoserine (R01777, EC 2.3.1.46). Catalysed by homoserine O-acetyltransferase/O-succinyltransferase: metX (AXF15_13015).
5. O-Succinyl-L-homoserine => L-Cystathionine. Reaction R03260. No gene is listed for this step.
6. From the product of step 3: L-Homoserine => O-Phospho-L-homoserine. Reaction R01771. No gene is listed for this step.
7. O-Phospho-L-homoserine => L-Cystathionine. Reaction R13363. No gene is listed for this step.
8. L-Cystathionine => L-Homocysteine. Reaction R01286. No gene is listed for this step.
9. L-Homocysteine => L-Methionine. 5-Methyltetrahydrofolate + L-Homocysteine <=> Tetrahydrofolate + L-Methionine (R00946, EC 2.1.1.13). Catalysed by 5-methyltetrahydrofolate--homocysteine methyltransferase: AXF15_09320. Alternatively: 5-Methyltetrahydropteroyltri-L-glutamate + L-Homocysteine <=> Tetrahydropteroyltri-L-glutamate + L-Methionine (R04405, EC 2.1.1.14). Catalysed by 5-methyltetrahydropteroyltriglutamate--homocysteine methyltransferase: AXF15_06625.

[Reaction sequence 3 (genes listed for only part of it)]
1. L-Methionine => S-Adenosyl-L-methionine. Orthophosphate + Diphosphate + S-Adenosyl-L-methionine <=> ATP + L-Methionine + H2O (R00177, EC 2.5.1.6). Catalysed by S-adenosylmethionine synthetase: AXF15_12285.
2. S-Adenosyl-L-methionine => S-Adenosyl-L-homocysteine. Reaction R04858. No gene is listed for this step.
3. S-Adenosyl-L-homocysteine => L-Homocysteine. S-Adenosyl-L-homocysteine + H2O <=> Adenosine + L-Homocysteine (R00192, EC 3.13.2.1). Catalysed by adenosylhomocysteinase: AXF15_12290.
4. L-Serine + L-Homocysteine => L-Cystathionine. Reaction R01290. No gene is listed for this step.

[Further reactions]
5'-Methylthioadenosine => S-Methyl-5-thio-D-ribose 1-phosphate. 5'-Methylthioadenosine + Orthophosphate <=> Adenine + S-Methyl-5-thio-D-ribose 1-phosphate (R01402, EC 2.4.2.28). Catalysed by purine-nucleoside/S-methyl-5'-thioadenosine phosphorylase / adenosine deaminase: AXF15_04480.
S-Methyl-5-thio-D-ribose 1-phosphate <=> S-Methyl-5-thio-D-ribulose 1-phosphate (R04420, EC 5.3.1.23). Catalysed by methylthioribose-1-phosphate isomerase: mtnA (AXF15_09065).
Methanethiol => L-Methionine. O-Acetyl-L-homoserine + Methanethiol <=> L-Methionine + Acetate (R00651, EC 2.5.1.49). Catalysed by O-acetylhomoserine (thiol)-lyase: AXF15_13025.
5'-Methylthioadenosine => 5'-S-Methyl-5'-thioinosine. 5'-Methylthioadenosine + H2O <=> 5'-S-Methyl-5'-thioinosine + Ammonia (R09660, EC 3.5.4.31). Catalysed by 5-methylthioadenosine/S-adenosylhomocysteine deaminase: AXF15_10285.
S-Inosyl-L-homocysteine => S-Adenosyl-L-homocysteine. S-Adenosyl-L-homocysteine + H2O <=> S-Inosyl-L-homocysteine + Ammonia (R00193, EC 3.5.4.28). Catalysed by 5-methylthioadenosine/S-adenosylhomocysteine deaminase: AXF15_10285.
L-Homoserine => O-Acetyl-L-homoserine. Acetyl-CoA + L-Homoserine <=> CoA + O-Acetyl-L-homoserine (R01776, EC 2.3.1.31). Catalysed by homoserine O-acetyltransferase/O-succinyltransferase: metX.
O-Acetyl-L-homoserine => L-Homocysteine. O-Acetyl-L-homoserine + Hydrogen sulfide <=> L-Homocysteine + Acetate (R01287, EC 2.5.1.49). Catalysed by O-acetylhomoserine (thiol)-lyase: AXF15_13025.
O-Acetyl-L-homoserine => L-Homocysteine. O-Acetyl-L-homoserine + Thiosulfate + Thioredoxin + H+ <=> L-Homocysteine + Sulfite + Thioredoxin disulfide + Acetate (R02026). Catalysed by O-acetylhomoserine (thiol)-lyase: AXF15_13025.
2-Oxobutanoate <=> (S)-2-Aminobutanoate. (S)-2-Aminobutanoate + 2-Oxoglutarate <=> 2-Oxobutanoate + L-Glutamate (R10991, EC 2.6.1.42). Catalysed by branched-chain amino acid aminotransferase: AXF15_09075, AXF15_11915.
3-Sulfino-L-alanine => 3-Sulfinylpyruvate. 3-Sulfino-L-alanine + 2-Oxoglutarate <=> 3-Sulfinylpyruvate + L-Glutamate (R02619, EC 2.6.1.1). Catalysed by aspartate aminotransferase: AXF15_03010; aspartate aminotransferase: AXF15_02480.
L-Cysteine <=> Mercaptopyruvate. L-Cysteine + 2-Oxoglutarate <=> Mercaptopyruvate + Glutamate (R00896, EC 2.6.1.1). Catalysed by aspartate aminotransferase: AXF15_03010; aspartate aminotransferase: AXF15_02480.
L-Cysteate <=> 3-Sulfopyruvate. L-Cysteate + 2-Oxoglutarate <=> 3-Sulfopyruvate + L-Glutamate (R02433, EC 2.6.1.1). Catalysed by aspartate aminotransferase: AXF15_03010; aspartate aminotransferase: AXF15_02480.
D-Cysteine => Pyruvate. D-Cysteine + H2O <=> Hydrogen sulfide + Ammonia + Pyruvate (R01874, EC 4.4.1.15). Catalysed by D-cysteine desulfhydrase: AXF15_02820.
O-Phospho-L-serine => L-Cysteine. O-Phospho-L-serine + Hydrogen sulfide <=> L-Cysteine + Orthophosphate (R07274, EC 2.5.1.47). Catalysed by cysteine synthase: AXF15_07625.

Name of this pathway: Cysteine and methionine metabolism - Desulfomicrobium orale
KEGG pathway doa00270
Class: Metabolism > Amino acid metabolism

[Modules complete in this genome]
Cysteine biosynthesis, serine => cysteine (M00021)
